Organism: Leptospira meyeri. Proteins placed by automatic annotation (unreviewed entries).

Sub-pathway: lipid IV(A) from (3R)-3-hydroxytetradecanoyl-[acyl-carrier-protein] and UDP-N-acetyl-alpha-D-glucosamine
Step 2 of 6: UDP-3-O-acyl-N-acetylglucosamine deacetylase (EC 3.5.1.108). Genes: lpxC (CLV96_0341, A0A4R8MPV4)
  a UDP-3-O-[(3R)-3-hydroxyacyl]-N-acetyl-alpha-D-glucosamine + H2O = a UDP-3-O-[(3R)-3-hydroxyacyl]-alpha-D-glucosamine + acetate [RHEA:67816]
Step 6 of 6: tetraacyldisaccharide 4'-kinase (EC 2.7.1.130). Genes: lpxK (CLV96_1301, A0A4R8MSE1)
  a lipid A disaccharide + ATP = a lipid IVA + ADP + H(+) [RHEA:67840]

Pathway: lipid IV(A) biosynthesis (glycolipid biosynthesis) in Leptospira meyeri.
